Organism: Brachypodium distachyon
Source: MapMan bin assignment (PLAZA 5.0)

Genes assigned to this bin (14):
- LOC100821604 (AT-hook motif nuclear-localized protein 23-like)
- LOC100822741 (AT-hook motif nuclear-localized protein 27-like)
- LOC100827363 (AT-hook motif nuclear-localized protein 21)
- LOC100829403 (AT-hook motif nuclear-localized protein 20)
- LOC100829454 (AT-hook motif nuclear-localized protein 18)
- LOC100829943 (AT-hook motif nuclear-localized protein 19)
- LOC100830290 (AT-hook motif nuclear-localized protein 23)
- LOC100832651 (AT-hook motif nuclear-localized protein 25)
- LOC100834416 (AT-hook motif nuclear-localized protein 26)
- LOC100834433 (AT-hook motif nuclear-localized protein 17)
- LOC100835436 (AT-hook motif nuclear-localized protein 23)
- LOC100837302 (AT-hook motif nuclear-localized protein 22)
- LOC100839610 (AT-hook motif nuclear-localized protein 19)
- LOC100844734 (AT-hook motif nuclear-localized protein 27)

MapMan bin: RNA biosynthesis > transcriptional regulation > AHL transcription factor superfamily > clade-A transcription factor (AHL)
Identifier: 15.5.8.1
Parent bin: RNA biosynthesis > transcriptional regulation > AHL transcription factor superfamily
